Organism: Dehalogenimonas etheniformans GP, genome GCF_014672715.2 (Chloroflexota); 13 of 21 orthologous groups of one pathway present.

- TufA, Translation elongation factor EF-Tu, a GTPase (COG0050): HX448_RS05835 (WP_102330188.1, 400 aa)
- Pth, Peptidyl-tRNA hydrolase (COG0193; EC 3.1.1.29): HX448_RS04815 (WP_102330369.1, 189 aa)
  an N-acyl-L-alpha-aminoacyl-tRNA + H2O = an N-acyl-L-amino acid + a tRNA + H(+)
- PrfA, Protein chain release factor RF1 (COG0216): HX448_RS06545 (WP_102330064.1, 356 aa)
- Efp, Translation elongation factor P (EF-P)/translation initiation factor 5A (eIF-5A) (COG0231): HX448_RS05705 (WP_102330548.1, 186 aa)
- Tsf, Translation elongation factor EF-Ts (COG0264): HX448_RS06235 (WP_102330114.1, 167 aa)
- InfC, Translation initiation factor IF-3 (COG0290): HX448_RS04410 (WP_102330443.1, 188 aa)
- InfA, Translation initiation factor IF-1 (COG0361): HX448_RS01160 (WP_058438053.1, 73 aa)
- FusA, Translation elongation factor EF-G, a GTPase (COG0480): HX448_RS01035 (WP_102331261.1, 698 aa), HX448_RS06580 (WP_102330058.1, 689 aa)
- InfB, Translation initiation factor IF-2, a GTPase (COG0532): HX448_RS05770 (WP_102330200.1, 587 aa)
- PrfB, Protein chain release factor PrfB (COG1186): HX448_RS04495 (WP_102330431.1, 364 aa)
- eRF1, Peptide chain release factor 1 (eRF1) (COG1503): HX448_RS02550 (WP_102330610.1, 377 aa)
- SelB, Selenocysteine-specific translation elongation factor SelB (COG3276): HX448_RS10150 (WP_102330929.1, 626 aa)
- PrfC, Peptide chain release factor RF-3 (COG4108): HX448_RS03160 (WP_226846829.1, 536 aa)
Not found in this genome: SUI1 (COG0023), SUI2 (COG1093), GCD2 (COG1184), GCD7 (COG1601), TIF6 (COG1976), EFB1 (COG2092), TEF1 (COG5256), GCD11 (COG5257)

Pathway or system: Translation factors.
